Organism: Crystallibacter crystallopoietes. Proteins placed by automatic annotation (unreviewed entries).

Sub-pathway: 4-amino-2-methyl-5-diphosphomethylpyrimidine from 5-amino-1-(5-phospho-D-ribosyl)imidazole
Step 2 of 3: hydroxymethylpyrimidine kinase (EC 2.7.1.49); phosphooxymethylpyrimidine kinase (EC 2.7.4.7). Genes: SAMN04489742_3965 (A0A1H1GBW8)
  4-amino-5-hydroxymethyl-2-methylpyrimidine + ATP = 4-amino-2-methyl-5-(phosphooxymethyl)pyrimidine + ADP + H(+) [RHEA:23096]
  4-amino-2-methyl-5-(phosphooxymethyl)pyrimidine + ATP = 4-amino-2-methyl-5-(diphosphooxymethyl)pyrimidine + ADP [RHEA:19893]

Sub-pathway: thiamine phosphate from 4-amino-2-methyl-5-diphosphomethylpyrimidine and 4-methyl-5-(2-phosphoethyl)-thiazole
Step 1 of 1: thiamine phosphate synthase (EC 2.5.1.3). Genes: thiE (SAMN04489742_3383, A0A1H1FED6)
  2-[(2R,5Z)-2-carboxy-4-methylthiazol-5(2H)-ylidene]ethyl phosphate + 4-amino-2-methyl-5-(diphosphooxymethyl)pyrimidine + 2 H(+) = thiamine phosphate + CO2 + diphosphate [RHEA:47844]
  4-methyl-5-(2-phosphooxyethyl)-thiazole + 4-amino-2-methyl-5-(diphosphooxymethyl)pyrimidine + H(+) = thiamine phosphate + diphosphate [RHEA:22328]
  2-(2-carboxy-4-methylthiazol-5-yl)ethyl phosphate + 4-amino-2-methyl-5-(diphosphooxymethyl)pyrimidine + 2 H(+) = thiamine phosphate + CO2 + diphosphate [RHEA:47848]

Sub-pathway: thiamine diphosphate from thiamine phosphate
Step 1 of 1: thiamine-phosphate kinase (EC 2.7.4.16). Genes: thiL (SAMN04489742_3818, A0A1H1G343)
  thiamine phosphate + ATP = thiamine diphosphate + ADP [RHEA:15913]

Not placed at a step:
Member: pyridoxal kinase (EC 2.7.1.35). Genes: SAMN04489742_1505 (A0A1H1BPG3)
  pyridoxal + ATP = pyridoxal 5'-phosphate + ADP + H(+) [RHEA:10224]
Member: glycine oxidase (EC 1.4.3.19). Genes: SAMN04489742_3384 (A0A1H1FDG4)
  glycine + O2 + H2O = glyoxylate + H2O2 + NH4(+) [RHEA:11532]
Member: phosphomethylpyrimidine synthase (EC 4.1.99.17). Genes: thiC (SAMN04489742_4802, A0A1H1HZC2)
  5-amino-1-(5-phospho-beta-D-ribosyl)imidazole + S-adenosyl-L-methionine = 4-amino-2-methyl-5-(phosphooxymethyl)pyrimidine + CO + 5'-deoxyadenosine + formate + L-methionine + 3 H(+) [RHEA:24840]
Member: thiazole synthase (EC 2.8.1.10). Genes: thiG (SAMN04489742_3386, A0A1H1FDP8)
  [ThiS sulfur-carrier protein]-C-terminal-Gly-aminoethanethioate + 2-iminoacetate + 1-deoxy-D-xylulose 5-phosphate = [ThiS sulfur-carrier protein]-C-terminal Gly-Gly + 2-[(2R,5Z)-2-carboxy-4-methylthiazol-5(2H)-ylidene]ethyl phosphate + 2 H2O + H(+) [RHEA:26297]

Pathway: thiamine diphosphate biosynthesis (cofactor biosynthesis) in Crystallibacter crystallopoietes.
